EMBL GEMs Pseudorhizobium pelagicum R1 200B4: Glycerophospholipid metabolism
Organism: Pseudorhizobium pelagicum R1 200B4
132 reactions and 22 genes.
The model file names no subsystems; reactions are grouped by the subsystem or pathway that their identifiers have in BiGG, VMH, KEGG or MetaCyc, so a group may be only a fragment of its pathway.

1. Acyl-(acyl carrier protein):phosphate acyltransferase (C12:0)
   Dodecanoyl-ACP (n-C12:0ACP) + H+ + Phosphate → Acyl carrier protein + Dodecanoly-phosphate (n-C12:0)  (cytosol)
   Genes: WP_029618536.1 or (WP_029618457.1 and WP_029618536.1)

2. Acyl-phosphate:glycerol-3-phosphate acyltransferase (C12:0)
   Dodecanoly-phosphate (n-C12:0) + Glycerol 3-phosphate → 1-dodecanoyl-sn-glycerol 3-phosphate + H+ + Phosphate  (cytosol)
   Genes: WP_037165375.1

3. 1-tetradecanoyl-sn-glycerol 3-phosphate O-acyltransferase (n-C12:0), EC 2.3.1.51
   1-dodecanoyl-sn-glycerol 3-phosphate + Dodecanoyl-ACP (n-C12:0ACP) → Acyl carrier protein + 1,2-didodecanoyl-sn-glycerol 3-phosphate  (cytosol)
   Genes: WP_081858608.1

4. CDP-diacylglycerol synthetase (n-C12:0), EC 2.7.7.41
   CTP + H+ + 1,2-didodecanoyl-sn-glycerol 3-phosphate → CDP-1,2-didodecanoylglycerol + Diphosphate  (cytosol)
   Genes: WP_037168746.1

5. CDP-Diacylglycerol pyrophostatase (n-C12:0), EC 3.6.1.26
   CDP-1,2-didodecanoylglycerol + H2O → CMP + 2 H+ + 1,2-didodecanoyl-sn-glycerol 3-phosphate  (cytosol)
   Genes: WP_051776427.1

6. Phosphatidate phosphatase (n-C12:0)
   H2O + 1,2-didodecanoyl-sn-glycerol 3-phosphate → 1,2-Diacyl-sn-glycerol (didodecanoyl, n-C12:0) + Phosphate  (cytosol)

7. Diacylglycerol kinase (n-C12:0)
   1,2-Diacyl-sn-glycerol (didodecanoyl, n-C12:0) + ATP → ADP + H+ + 1,2-didodecanoyl-sn-glycerol 3-phosphate  (cytosol)
   Genes: WP_081852018.1 or WP_081858401.1

8. Phosphatidylglycerol synthase (n-C12:0), EC 2.7.8.5
   CDP-1,2-didodecanoylglycerol + Glycerol 3-phosphate → CMP + H+ + Phosphatidylglycerophosphate (didodecanoyl, n-C12:0)  (cytosol)
   Genes: WP_029618478.1

9. Phosphatidylglycerol phosphate phosphatase (n-C14:0), EC 3.1.3.27
   H2O + Phosphatidylglycerophosphate (didodecanoyl, n-C12:0) → Phosphatidylglycerol (didodecanoyl, n-C12:0) + Phosphate  (cytosol)

10. Acylphosphatase (C12:0)
   Dodecanoly-phosphate (n-C12:0) + H2O → Dodecanoate (n-C12:0) + 2 H+ + Phosphate  (cytosol)
   Genes: WP_037111905.1

11. 2-acyl-glycerophospho-ethanolamine acyltransferase (n-C12:0)
   2-Acyl-sn-glycero-3-phosphoethanolamine (n-C12:0) + ATP + Dodecanoate (n-C12:0) → AMP + Phosphatidylethanolamine (didodecanoyl, n-C12:0) + Diphosphate  (cytosol)
   Genes: WP_051776751.1

12. Acyl-(acyl carrier protein):phosphate acyltransferase (C14:0)
   H+ + Myristoyl-ACP (n-C14:0ACP) + Phosphate → Acyl carrier protein + Tetradecanoyl-phosphate (n-C14:0)  (cytosol)
   Genes: WP_029618536.1 or (WP_029618457.1 and WP_029618536.1)

13. Acyl-phosphate:glycerol-3-phosphate acyltransferase (C14:0)
   Glycerol 3-phosphate + Tetradecanoyl-phosphate (n-C14:0) → 1-tetradecanoyl-sn-glycerol 3-phosphate + H+ + Phosphate  (cytosol)
   Genes: WP_037165375.1

14. 1-tetradecanoyl-sn-glycerol 3-phosphate O-acyltransferase (n-C14:0), EC 2.3.1.51
   1-tetradecanoyl-sn-glycerol 3-phosphate + Myristoyl-ACP (n-C14:0ACP) → Acyl carrier protein + 1,2-ditetradecanoyl-sn-glycerol 3-phosphate  (cytosol)
   Genes: WP_081858608.1

15. CDP-diacylglycerol synthetase (n-C14:0), EC 2.7.7.41
   CTP + H+ + 1,2-ditetradecanoyl-sn-glycerol 3-phosphate → CDP-1,2-ditetradecanoylglycerol + Diphosphate  (cytosol)
   Genes: WP_037168746.1

16. CDP-Diacylglycerol pyrophostatase (n-C14:0), EC 3.6.1.26
   CDP-1,2-ditetradecanoylglycerol + H2O → CMP + 2 H+ + 1,2-ditetradecanoyl-sn-glycerol 3-phosphate  (cytosol)
   Genes: WP_051776427.1

17. Phosphatidate phosphatase (n-C14:0)
   H2O + 1,2-ditetradecanoyl-sn-glycerol 3-phosphate → 1,2-Diacyl-sn-glycerol (ditetradecanoyl, n-C14:0) + Phosphate  (cytosol)

18. Diacylglycerol kinase (n-C14:0)
   1,2-Diacyl-sn-glycerol (ditetradecanoyl, n-C14:0) + ATP → ADP + H+ + 1,2-ditetradecanoyl-sn-glycerol 3-phosphate  (cytosol)
   Genes: WP_081852018.1 or WP_081858401.1

19. Phosphatidylglycerol synthase (n-C14:0)
   CDP-1,2-ditetradecanoylglycerol + Glycerol 3-phosphate → CMP + H+ + Phosphatidylglycerophosphate (ditetradecanoyl, n-C14:0)  (cytosol)
   Genes: WP_029618478.1

20. Phosphatidylglycerol phosphate phosphatase (n-C14:0)
   H2O + Phosphatidylglycerophosphate (ditetradecanoyl, n-C14:0) → Phosphatidylglycerol (ditetradecanoyl, n-C14:0) + Phosphate  (cytosol)

21. Acylphosphatase (C14:0)
   H2O + Tetradecanoyl-phosphate (n-C14:0) → 2 H+ + Phosphate + Tetradecanoate (n-C14:0)  (cytosol)
   Genes: WP_037111905.1

22. 2-acyl-glycerophospho-ethanolamine acyltransferase (n-C14:0)
   2-Acyl-sn-glycero-3-phosphoethanolamine (n-C14:0) + ATP + Tetradecanoate (n-C14:0) → AMP + Phosphatidylethanolamine (ditetradecanoyl, n-C14:0) + Diphosphate  (cytosol)
   Genes: WP_051776751.1

23. Acyl-(acyl carrier protein):phosphate acyltransferase (C14:1)
   H+ + Phosphate + Cis-tetradec-7-enoyl-[acyl-carrier protein] (n-C14:1) → Acyl carrier protein + Tetradecanoyl-phosphate (n-C14:1)  (cytosol)
   Genes: WP_029618536.1 or (WP_029618457.1 and WP_029618536.1)

24. Acyl-phosphate:glycerol-3-phosphate acyltransferase (C14:1)
   Glycerol 3-phosphate + Tetradecanoyl-phosphate (n-C14:1) → 1-tetradec-7-enoyl-sn-glycerol 3-phosphate + H+ + Phosphate  (cytosol)
   Genes: WP_037165375.1

25. 1-tetradec-7-enoyl-sn-glycerol 3-phosphate O-acyltransferase (n-C14:1), EC 2.3.1.51
   1-tetradec-7-enoyl-sn-glycerol 3-phosphate + Cis-tetradec-7-enoyl-[acyl-carrier protein] (n-C14:1) → Acyl carrier protein + 1,2-ditetradec-7-enoyl-sn-glycerol 3-phosphate  (cytosol)
   Genes: WP_081858608.1

26. CDP-diacylglycerol synthetase (n-C14:1), EC 2.7.7.41
   CTP + H+ + 1,2-ditetradec-7-enoyl-sn-glycerol 3-phosphate → CDP-1,2-ditetradec-7-enoylglycerol + Diphosphate  (cytosol)
   Genes: WP_037168746.1

27. CDP-Diacylglycerol pyrophostatase (n-C14:1), EC 3.6.1.26
   CDP-1,2-ditetradec-7-enoylglycerol + H2O → CMP + 2 H+ + 1,2-ditetradec-7-enoyl-sn-glycerol 3-phosphate  (cytosol)
   Genes: WP_051776427.1

28. Phosphatidate phosphatase (n-C14:1)
   H2O + 1,2-ditetradec-7-enoyl-sn-glycerol 3-phosphate → 1,2-Diacyl-sn-glycerol (ditetradec-7-enoyl, n-C14:1) + Phosphate  (cytosol)

29. Diacylglycerol kinase (n-C14:1)
   1,2-Diacyl-sn-glycerol (ditetradec-7-enoyl, n-C14:1) + ATP → ADP + H+ + 1,2-ditetradec-7-enoyl-sn-glycerol 3-phosphate  (cytosol)
   Genes: WP_081852018.1 or WP_081858401.1

30. Phosphatidylglycerol synthase (n-C14:1)
   CDP-1,2-ditetradec-7-enoylglycerol + Glycerol 3-phosphate → CMP + H+ + Phosphatidylglycerophosphate (ditetradec-7-enoyl, n-C14:1)  (cytosol)
   Genes: WP_029618478.1

31. Phosphatidylglycerol phosphate phosphatase (n-C14:1)
   H2O + Phosphatidylglycerophosphate (ditetradec-7-enoyl, n-C14:1) → Phosphatidylglycerol (ditetradec-7-enoyl, n-C14:1) + Phosphate  (cytosol)

32. Acylphosphatase (C14:1)
   H2O + Tetradecanoyl-phosphate (n-C14:1) → 2 H+ + Phosphate + Tetradecenoate (n-C14:1)  (cytosol)
   Genes: WP_037111905.1

33. 2-acyl-glycerophospho-ethanolamine acyltransferase (n-C14:1)
   2-Acyl-sn-glycero-3-phosphoethanolamine (n-C14:1) + ATP + Tetradecenoate (n-C14:1) → AMP + Phosphatidylethanolamine (ditetradec-7-enoyl, n-C14:1) + Diphosphate  (cytosol)
   Genes: WP_051776751.1

34. Acyl-(acyl carrier protein):phosphate acyltransferase (C16:0)
   H+ + Palmitoyl-ACP (n-C16:0ACP) + Phosphate → Acyl carrier protein + Hexadecanoyl-phosphate (n-C16:0)  (cytosol)
   Genes: WP_029618536.1 or (WP_029618457.1 and WP_029618536.1)

35. Acyl-phosphate:glycerol-3-phosphate acyltransferase (C16:0)
   Glycerol 3-phosphate + Hexadecanoyl-phosphate (n-C16:0) → 1-hexadecanoyl-sn-glycerol 3-phosphate + H+ + Phosphate  (cytosol)
   Genes: WP_037165375.1

36. 1-hexadecanoyl-sn-glycerol 3-phosphate O-acyltransferase (n-C16:0), EC 2.3.1.51
   1-hexadecanoyl-sn-glycerol 3-phosphate + Palmitoyl-ACP (n-C16:0ACP) → Acyl carrier protein + 1,2-dihexadecanoyl-sn-glycerol 3-phosphate  (cytosol)
   Genes: WP_037164944.1 or WP_081858608.1

37. CDP-diacylglycerol synthetase (n-C16:0), EC 2.7.7.41
   CTP + H+ + 1,2-dihexadecanoyl-sn-glycerol 3-phosphate → CDP-1,2-dihexadecanoylglycerol + Diphosphate  (cytosol)
   Genes: WP_037168746.1

38. CDP-Diacylglycerol pyrophostatase (n-C16:0), EC 3.6.1.26
   CDP-1,2-dihexadecanoylglycerol + H2O → CMP + 2 H+ + 1,2-dihexadecanoyl-sn-glycerol 3-phosphate  (cytosol)
   Genes: WP_051776427.1

39. Phosphatidate phosphatase (n-C16:0), EC 3.1.3.4
   H2O + 1,2-dihexadecanoyl-sn-glycerol 3-phosphate → 1,2-Diacyl-sn-glycerol (dihexadecanoyl, n-C16:0) + Phosphate  (cytosol)

40. Diacylglycerol kinase (n-C16:0), EC 2.7.1.107
   1,2-Diacyl-sn-glycerol (dihexadecanoyl, n-C16:0) + ATP → ADP + H+ + 1,2-dihexadecanoyl-sn-glycerol 3-phosphate  (cytosol)
   Genes: WP_081852018.1 or WP_081858401.1

41. Phosphatidylglycerol synthase (n-C16:0), EC 2.7.8.5
   CDP-1,2-dihexadecanoylglycerol + Glycerol 3-phosphate → CMP + H+ + Phosphatidylglycerophosphate (dihexadecanoyl, n-C16:0)  (cytosol)
   Genes: WP_029618478.1

42. Phosphatidylglycerol phosphate phosphatase (n-C16:0), EC 3.1.3.27
   H2O + Phosphatidylglycerophosphate (dihexadecanoyl, n-C16:0) → Phosphatidylglycerol (dihexadecanoyl, n-C16:0) + Phosphate  (cytosol)

43. Phosphatidylserine syntase (n-C16:0), EC 2.7.8.8
   CDP-1,2-dihexadecanoylglycerol + L-Serine → CMP + H+ + Phosphatidylserine (dihexadecanoyl, n-C16:0)  (cytosol)
   Genes: WP_029618428.1

44. Phosphatidylserine decarboxylase (n-C16:0), EC 4.1.1.65
   H+ + Phosphatidylserine (dihexadecanoyl, n-C16:0) → CO2 + Phosphatidylethanolamine (dihexadecanoyl, n-C16:0)  (cytosol)
   Genes: WP_029618429.1

45. Acylphosphatase (C16:0)
   H2O + Hexadecanoyl-phosphate (n-C16:0) → 2 H+ + Hexadecanoate (n-C16:0) + Phosphate  (cytosol)
   Genes: WP_037111905.1

46. Acyl-(acyl carrier protein):phosphate acyltransferase (C16:1)
   H+ + Cis-hexadec-9-enoyl-[acyl-carrier protein] (n-C16:1) + Phosphate → Acyl carrier protein + Hexadecanoyl-phosphate (n-C16:1)  (cytosol)
   Genes: WP_029618536.1 or (WP_029618457.1 and WP_029618536.1)

47. Acyl-phosphate:glycerol-3-phosphate acyltransferase (C16:1)
   Glycerol 3-phosphate + Hexadecanoyl-phosphate (n-C16:1) → 1-hexadec-9-enoyl-sn-glycerol 3-phosphate + H+ + Phosphate  (cytosol)
   Genes: WP_037165375.1

48. 1-hexadec-7-enoyl-sn-glycerol 3-phosphate O-acyltransferase (n-C16:1), EC 2.3.1.51
   1-hexadec-9-enoyl-sn-glycerol 3-phosphate + Cis-hexadec-9-enoyl-[acyl-carrier protein] (n-C16:1) → Acyl carrier protein + 1,2-dihexadec-9-enoyl-sn-glycerol 3-phosphate  (cytosol)
   Genes: WP_081858608.1

49. CDP-diacylglycerol synthetase (n-C16:1), EC 2.7.7.41
   CTP + H+ + 1,2-dihexadec-9-enoyl-sn-glycerol 3-phosphate → CDP-1,2-dihexadec-9-enoylglycerol + Diphosphate  (cytosol)
   Genes: WP_037168746.1

50. CDP-Diacylglycerol pyrophostatase (n-C16:1), EC 3.6.1.26
   CDP-1,2-dihexadec-9-enoylglycerol + H2O → CMP + 2 H+ + 1,2-dihexadec-9-enoyl-sn-glycerol 3-phosphate  (cytosol)
   Genes: WP_051776427.1

51. Phosphatidate phosphatase (n-C16:1)
   H2O + 1,2-dihexadec-9-enoyl-sn-glycerol 3-phosphate → 1,2-Diacyl-sn-glycerol (dihexadec-9-enoyl, n-C16:1) + Phosphate  (cytosol)

52. Diacylglycerol kinase (n-C16:1)
   1,2-Diacyl-sn-glycerol (dihexadec-9-enoyl, n-C16:1) + ATP → ADP + H+ + 1,2-dihexadec-9-enoyl-sn-glycerol 3-phosphate  (cytosol)
   Genes: WP_081852018.1 or WP_081858401.1

53. Phosphatidylglycerol synthase (n-C16:1), EC 2.7.8.5
   CDP-1,2-dihexadec-9-enoylglycerol + Glycerol 3-phosphate → CMP + H+ + Phosphatidylglycerophosphate (dihexadec-9-enoyl, n-C16:1)  (cytosol)
   Genes: WP_029618478.1

54. Phosphatidylglycerol phosphate phosphatase (n-C16:1), EC 3.1.3.27
   H2O + Phosphatidylglycerophosphate (dihexadec-9-enoyl, n-C16:1) → Phosphatidylglycerol (dihexadec-9-enoyl, n-C16:1) + Phosphate  (cytosol)

55. Acylphosphatase (C16:1)
   H2O + Hexadecanoyl-phosphate (n-C16:1) → 2 H+ + Hexadecenoate (n-C16:1) + Phosphate  (cytosol)
   Genes: WP_037111905.1

56. 2-acyl-glycerophospho-ethanolamine acyltransferase (n-C16:1)
   2-Acyl-sn-glycero-3-phosphoethanolamine (n-C16:1) + ATP + Hexadecenoate (n-C16:1) → AMP + Phosphatidylethanolamine (dihexadec-9enoyl, n-C16:1) + Diphosphate  (cytosol)
   Genes: WP_051776751.1

57. Acyl-(acyl carrier protein):phosphate acyltransferase (C18:0)
   H+ + Octadecanoyl-ACP (n-C18:0ACP) + Phosphate → Acyl carrier protein + Octadecanoyl-phosphate (n-C18:0)  (cytosol)
   Genes: WP_029618536.1 or (WP_029618457.1 and WP_029618536.1)

58. Acyl-phosphate:glycerol-3-phosphate acyltransferase (C18:0)
   Glycerol 3-phosphate + Octadecanoyl-phosphate (n-C18:0) → 1-octadecanoyl-sn-glycerol 3-phosphate + H+ + Phosphate  (cytosol)
   Genes: WP_037165375.1

59. 1-octadecanoyl-sn-glycerol 3-phosphate O-acyltransferase (n-C18:0), EC 2.3.1.51
   1-octadecanoyl-sn-glycerol 3-phosphate + Octadecanoyl-ACP (n-C18:0ACP) → Acyl carrier protein + 1,2-dioctadecanoyl-sn-glycerol 3-phosphate  (cytosol)
   Genes: WP_081858608.1

60. CDP-diacylglycerol synthetase (n-C18:0), EC 2.7.7.41
   CTP + H+ + 1,2-dioctadecanoyl-sn-glycerol 3-phosphate → CDP-1,2-dioctadecanoylglycerol + Diphosphate  (cytosol)
   Genes: WP_037168746.1

61. CDP-Diacylglycerol pyrophostatase (n-C18:0), EC 3.6.1.26
   CDP-1,2-dioctadecanoylglycerol + H2O → CMP + 2 H+ + 1,2-dioctadecanoyl-sn-glycerol 3-phosphate  (cytosol)
   Genes: WP_051776427.1

62. Phosphatidate phosphatase (n-C18:0)
   H2O + 1,2-dioctadecanoyl-sn-glycerol 3-phosphate → 1,2-Diacyl-sn-glycerol (dioctadecanoyl, n-C18:0) + Phosphate  (cytosol)

63. Diacylglycerol kinase (n-C18:0)
   1,2-Diacyl-sn-glycerol (dioctadecanoyl, n-C18:0) + ATP → ADP + H+ + 1,2-dioctadecanoyl-sn-glycerol 3-phosphate  (cytosol)
   Genes: WP_081852018.1 or WP_081858401.1

64. Phosphatidylglycerol synthase (n-C18:0), EC 2.7.8.5
   CDP-1,2-dioctadecanoylglycerol + Glycerol 3-phosphate → CMP + H+ + Phosphatidylglycerophosphate (dioctadecanoyl, n-C18:0)  (cytosol)
   Genes: WP_029618478.1

65. Phosphatidylglycerol phosphate phosphatase (n-C18:0), EC 3.1.3.27
   H2O + Phosphatidylglycerophosphate (dioctadecanoyl, n-C18:0) → Phosphatidylglycerol (dioctadecanoyl, n-C18:0) + Phosphate  (cytosol)

66. Phosphatidylserine syntase (n-C18:0), EC 2.7.8.8
   CDP-1,2-dioctadecanoylglycerol + L-Serine → CMP + H+ + Phosphatidylserine (dioctadecanoyl, n-C18:0)  (cytosol)
   Genes: WP_029618428.1

67. Phosphatidylserine decarboxylase (n-C18:0), EC 4.1.1.65
   H+ + Phosphatidylserine (dioctadecanoyl, n-C18:0) → CO2 + Phosphatidylethanolamine (dioctadecanoyl, n-C18:0)  (cytosol)
   Genes: WP_029618429.1

68. Acylphosphatase (C18:0)
   H2O + Octadecanoyl-phosphate (n-C18:0) → 2 H+ + Octadecanoate (n-C18:0) + Phosphate  (cytosol)
   Genes: WP_037111905.1

69. Acyl-(acyl carrier protein):phosphate acyltransferase (C18:1)
   H+ + Cis-octadec-11-enoyl-[acyl-carrier protein] (n-C18:1) + Phosphate → Acyl carrier protein + Octadecanoyl-phosphate (n-C18:1)  (cytosol)
   Genes: WP_029618536.1 or (WP_029618457.1 and WP_029618536.1)

70. Acyl-phosphate:glycerol-3-phosphate acyltransferase (C18:1)
   Glycerol 3-phosphate + Octadecanoyl-phosphate (n-C18:1) → 1-octadec-11-enoyl-sn-glycerol 3-phosphate + H+ + Phosphate  (cytosol)
   Genes: WP_037165375.1

71. 1-octadec-7-enoyl-sn-glycerol 3-phosphate O-acyltransferase (n-C18:1), EC 2.3.1.51
   1-octadec-11-enoyl-sn-glycerol 3-phosphate + Cis-octadec-11-enoyl-[acyl-carrier protein] (n-C18:1) → Acyl carrier protein + 1,2-dioctadec-11-enoyl-sn-glycerol 3-phosphate  (cytosol)
   Genes: WP_081858608.1

72. CDP-diacylglycerol synthetase (n-C18:1), EC 2.7.7.41
   CTP + H+ + 1,2-dioctadec-11-enoyl-sn-glycerol 3-phosphate → CDP-1,2-dioctadec-11-enoylglycerol + Diphosphate  (cytosol)
   Genes: WP_037168746.1

73. CDP-Diacylglycerol pyrophostatase (n-C18:1), EC 3.6.1.26
   CDP-1,2-dioctadec-11-enoylglycerol + H2O → CMP + 2 H+ + 1,2-dioctadec-11-enoyl-sn-glycerol 3-phosphate  (cytosol)
   Genes: WP_051776427.1

74. Phosphatidate phosphatase (n-C18:1)
   H2O + 1,2-dioctadec-11-enoyl-sn-glycerol 3-phosphate → 1,2-Diacyl-sn-glycerol (dioctadec-11-enoyl, n-C18:1) + Phosphate  (cytosol)

75. Diacylglycerol kinase (n-C18:1)
   1,2-Diacyl-sn-glycerol (dioctadec-11-enoyl, n-C18:1) + ATP → ADP + H+ + 1,2-dioctadec-11-enoyl-sn-glycerol 3-phosphate  (cytosol)
   Genes: WP_081852018.1 or WP_081858401.1

76. Phosphatidylglycerol synthase (n-C18:1), EC 2.7.8.5
   CDP-1,2-dioctadec-11-enoylglycerol + Glycerol 3-phosphate → CMP + H+ + Phosphatidylglycerophosphate (dioctadec-11-enoyl, n-C18:1)  (cytosol)
   Genes: WP_029618478.1

77. Phosphatidylglycerol phosphate phosphatase (n-C18:1), EC 3.1.3.27
   H2O + Phosphatidylglycerophosphate (dioctadec-11-enoyl, n-C18:1) → Phosphatidylglycerol (dioctadec-11-enoyl, n-C18:1) + Phosphate  (cytosol)

78. Acylphosphatase (C18:1)
   H2O + Octadecanoyl-phosphate (n-C18:1) → 2 H+ + Octadecenoate (n-C18:1) + Phosphate  (cytosol)
   Genes: WP_037111905.1

79. 2-acyl-glycerophospho-ethanolamine acyltransferase (n-C18:1)
   2-Acyl-sn-glycero-3-phosphoethanolamine (n-C18:1) + ATP + Octadecenoate (n-C18:1) → AMP + Phosphatidylethanolamine (dioctadec-11-enoyl, n-C18:1) + Diphosphate  (cytosol)
   Genes: WP_051776751.1

80. Glycerophosphodiester phosphodiesterase (Glycerophosphocholine), EC 3.1.4.46
   Sn-Glycero-3-phosphocholine + H2O → Choline + Glycerol 3-phosphate + H+  (cytosol)
   Genes: WP_037163070.1 or WP_037163887.1 or WP_051776843.1

81. Glycerol-3-phosphate dehydrogenase (NAD), EC 1.1.1.94
   Glycerol 3-phosphate + NAD+ ⇌ Dihydroxyacetone phosphate + H+ + NADH  (cytosol)
   Genes: WP_037164810.1 or WP_081858629.1

82. Glycerol-3-phosphate dehydrogenase (NADP), EC 1.1.1.94
   Dihydroxyacetone phosphate + H+ + NADPH → Glycerol 3-phosphate + NADP+  (cytosol)
   Genes: WP_037164810.1

83. Glycerophosphodiester phosphodiesterase (Glycerophosphoethanolamine), EC 3.1.4.46
   Sn-Glycero-3-phosphoethanolamine + H2O → Ethanolamine + Glycerol 3-phosphate + H+  (cytosol)
   Genes: WP_037163070.1 or WP_037163887.1 or WP_051776843.1

84. Glycerophosphodiester phosphodiesterase (Glycerophosphoserine), EC 3.1.4.46
   Glycerophosphoserine + H2O → Glycerol 3-phosphate + H+ + L-Serine  (cytosol)
   Genes: WP_051776843.1

85. Glycerophosphodiester phosphodiesterase (Glycerophosphoglycerol), EC 3.1.4.46
   Glycerophosphoglycerol + H2O → Glycerol + Glycerol 3-phosphate + H+  (cytosol)
   Genes: WP_037163887.1 or WP_051776843.1

86. Glycerophosphodiester phosphodiesterase (Glycerophosphoinositol), EC 3.1.4.44
   Sn-Glycero-3-phospho-1-inositol + H2O → Glycerol 3-phosphate + H+ + Myo-Inositol  (cytosol)
   Genes: WP_051776843.1

87. Phosphatidylglycerol phosphate phosphatase (periplasm, n-C14:0), EC 3.1.3.27
   H2O + Phosphatidylglycerophosphate (didodecanoyl, n-C12:0) → Phosphatidylglycerol (didodecanoyl, n-C12:0) + Phosphate  (periplasm)

88. Cardiolipin synthase (periplasmic, n-C12:0)
   2 Phosphatidylglycerol (didodecanoyl, n-C12:0) ⇌ Cardiolipin (tetradodecanoyl, n-C12:0) + Glycerol  (periplasm)
   Genes: WP_029619146.1 or WP_037164471.1

89. Cardiolipin hydrolase (periplasm, n-C12:0)
   Cardiolipin (tetradodecanoyl, n-C12:0) + H2O → H+ + 1,2-didodecanoyl-sn-glycerol 3-phosphate + Phosphatidylglycerol (didodecanoyl, n-C12:0)  (periplasm)

90. Phospholipase A2 (phosphatidate, n-C12:0) (periplasm), EC 3.1.1.4
   H2O + 1,2-didodecanoyl-sn-glycerol 3-phosphate → 1-dodecanoyl-sn-glycerol 3-phosphate + Dodecanoate (n-C12:0) + H+  (periplasm)

91. Lysophospholipase L1 (2-acylglycerophosphotidate, n-C12:0) (periplasm), EC 3.1.1.5
   1-dodecanoyl-sn-glycerol 3-phosphate + H2O → Dodecanoate (n-C12:0) + Glycerol 3-phosphate + H+  (periplasm)
   Genes: WP_037164769.1

92. Cardiolipin synthase (periplasmic, n-C14:0)
   2 Phosphatidylglycerol (ditetradecanoyl, n-C14:0) ⇌ Cardiolipin (tetratetradecanoyl, n-C14:0) + Glycerol  (periplasm)
   Genes: WP_029619146.1 or WP_037164471.1

93. Cardiolipin hydrolase (periplasm, n-C14:0)
   Cardiolipin (tetratetradecanoyl, n-C14:0) + H2O → H+ + 1,2-ditetradecanoyl-sn-glycerol 3-phosphate + Phosphatidylglycerol (ditetradecanoyl, n-C14:0)  (periplasm)

94. Phospholipase A2 (phosphatidate, n-C14:0) (periplasm), EC 3.1.1.4
   H2O + 1,2-ditetradecanoyl-sn-glycerol 3-phosphate → 1-tetradecanoyl-sn-glycerol 3-phosphate + H+ + Tetradecanoate (n-C14:0)  (periplasm)

95. Lysophospholipase L1 (2-acylglycerophosphotidate, n-C14:0) (periplasm), EC 3.1.1.5
   1-tetradecanoyl-sn-glycerol 3-phosphate + H2O → Glycerol 3-phosphate + H+ + Tetradecanoate (n-C14:0)  (periplasm)
   Genes: WP_037164769.1

96. Cardiolipin synthase (periplasmic, n-C14:1)
   2 Phosphatidylglycerol (ditetradec-7-enoyl, n-C14:1) ⇌ Cardiolipin (tetratetradec-7-enoyl, n-C14:1) + Glycerol  (periplasm)
   Genes: WP_029619146.1 or WP_037164471.1

97. Cardiolipin hydrolase (periplasm, n-C14:1)
   Cardiolipin (tetratetradec-7-enoyl, n-C14:1) + H2O → H+ + 1,2-ditetradec-7-enoyl-sn-glycerol 3-phosphate + Phosphatidylglycerol (ditetradec-7-enoyl, n-C14:1)  (periplasm)

98. Phospholipase A2 (phosphatidate, n-C14:1) (periplasm), EC 3.1.1.4
   H2O + 1,2-ditetradec-7-enoyl-sn-glycerol 3-phosphate → 1-tetradec-7-enoyl-sn-glycerol 3-phosphate + H+ + Tetradecenoate (n-C14:1)  (periplasm)

99. Lysophospholipase L1 (2-acylglycerophosphotidate, n-C14:1) (periplasm), EC 3.1.1.5
   1-tetradec-7-enoyl-sn-glycerol 3-phosphate + H2O → Glycerol 3-phosphate + H+ + Tetradecenoate (n-C14:1)  (periplasm)
   Genes: WP_037164769.1

100. Cardiolipin synthase (periplasmic, n-C16:0)
   2 Phosphatidylglycerol (dihexadecanoyl, n-C16:0) ⇌ Cardiolipin (tetrahexadecanoyl, n-C16:0) + Glycerol  (periplasm)
   Genes: WP_029619146.1 or WP_037164471.1

101. Cardiolipin hydrolase (periplasm, n-C16:0)
   Cardiolipin (tetrahexadecanoyl, n-C16:0) + H2O → H+ + 1,2-dihexadecanoyl-sn-glycerol 3-phosphate + Phosphatidylglycerol (dihexadecanoyl, n-C16:0)  (periplasm)

102. Phospholipase A2 (phosphatidate, n-C16:0) (periplasm), EC 3.1.1.4
   H2O + 1,2-dihexadecanoyl-sn-glycerol 3-phosphate → 1-hexadecanoyl-sn-glycerol 3-phosphate + H+ + Hexadecanoate (n-C16:0)  (periplasm)

103. Lysophospholipase L1 (2-acylglycerophosphotidate, n-C16:0) (periplasm), EC 3.1.1.5
   1-hexadecanoyl-sn-glycerol 3-phosphate + H2O → Glycerol 3-phosphate + H+ + Hexadecanoate (n-C16:0)  (periplasm)
   Genes: WP_037164769.1

104. Cardiolipin synthase (periplasmic, n-C16:1)
   2 Phosphatidylglycerol (dihexadec-9-enoyl, n-C16:1) ⇌ Cardiolipin (tetrahexadec-9-enoyl, n-C16:1) + Glycerol  (periplasm)
   Genes: WP_029619146.1 or WP_037164471.1

105. Cardiolipin hydrolase (periplasm, n-C16:1)
   Cardiolipin (tetrahexadec-9-enoyl, n-C16:1) + H2O → H+ + 1,2-dihexadec-9-enoyl-sn-glycerol 3-phosphate + Phosphatidylglycerol (dihexadec-9-enoyl, n-C16:1)  (periplasm)

106. Phospholipase A2 (phosphatidate, n-C16:1) (periplasm)
   H2O + 1,2-dihexadec-9-enoyl-sn-glycerol 3-phosphate → 1-hexadec-9-enoyl-sn-glycerol 3-phosphate + H+ + Hexadecenoate (n-C16:1)  (periplasm)

107. Lysophospholipase L1 (2-acylglycerophosphotidate, n-C16:1) (periplasm)
   1-hexadec-9-enoyl-sn-glycerol 3-phosphate + H2O → Glycerol 3-phosphate + H+ + Hexadecenoate (n-C16:1)  (periplasm)
   Genes: WP_037164769.1

108. Cardiolipin synthase (periplasmic, n-C18:0)
   2 Phosphatidylglycerol (dioctadecanoyl, n-C18:0) ⇌ Cardiolipin (tetraoctadecanoyl, n-C18:0) + Glycerol  (periplasm)
   Genes: WP_029619146.1 or WP_037164471.1

109. Cardiolipin hydrolase (periplasm, n-C18:0)
   Cardiolipin (tetraoctadecanoyl, n-C18:0) + H2O → H+ + 1,2-dioctadecanoyl-sn-glycerol 3-phosphate + Phosphatidylglycerol (dioctadecanoyl, n-C18:0)  (periplasm)

110. Phospholipase A2 (phosphatidate, n-C18:0) (periplasm), EC 3.1.1.4
   H2O + 1,2-dioctadecanoyl-sn-glycerol 3-phosphate → 1-octadecanoyl-sn-glycerol 3-phosphate + H+ + Octadecanoate (n-C18:0)  (periplasm)

111. Lysophospholipase L1 (2-acylglycerophosphotidate, n-C18:0) (periplasm), EC 3.1.1.5
   1-octadecanoyl-sn-glycerol 3-phosphate + H2O → Glycerol 3-phosphate + H+ + Octadecanoate (n-C18:0)  (periplasm)
   Genes: WP_037164769.1

112. Cardiolipin synthase (periplasmic, n-C18:1)
   2 Phosphatidylglycerol (dioctadec-11-enoyl, n-C18:1) ⇌ Cardiolipin (tetraoctadec-11-enoyl, n-C18:1) + Glycerol  (periplasm)
   Genes: WP_029619146.1 or WP_037164471.1

113. Cardiolipin hydrolase (periplasm, n-C18:1)
   Cardiolipin (tetraoctadec-11-enoyl, n-C18:1) + H2O → H+ + 1,2-dioctadec-11-enoyl-sn-glycerol 3-phosphate + Phosphatidylglycerol (dioctadec-11-enoyl, n-C18:1)  (periplasm)

114. Phospholipase A2 (phosphatidate, n-C18:1) (periplasm)
   H2O + 1,2-dioctadec-11-enoyl-sn-glycerol 3-phosphate → 1-octadec-11-enoyl-sn-glycerol 3-phosphate + H+ + Octadecenoate (n-C18:1)  (periplasm)

115. Lysophospholipase L1 (2-acylglycerophosphotidate, n-C18:1) (periplasm)
   1-octadec-11-enoyl-sn-glycerol 3-phosphate + H2O → Glycerol 3-phosphate + H+ + Octadecenoate (n-C18:1)  (periplasm)
   Genes: WP_037164769.1

116. Phospholipase A2 (phosphatidylglycerol, n-C18:1) (periplasm)
   H2O + Phosphatidylglycerol (dioctadec-11-enoyl, n-C18:1) → 1-Acyl-sn-glycero-3-phosphoglycerol (n-C18:1) + H+ + Octadecenoate (n-C18:1)  (periplasm)

117. Lysophospholipase L1 (2-acylglycerophosphoglycerol, n-C18:1) (periplasm)
   1-Acyl-sn-glycero-3-phosphoglycerol (n-C18:1) + H2O → Glycerophosphoglycerol + H+ + Octadecenoate (n-C18:1)  (periplasm)
   Genes: WP_037164769.1

118. Phosphatidylglycerol phosphate phosphatase (periplasm, n-C14:0)
   H2O + Phosphatidylglycerophosphate (ditetradecanoyl, n-C14:0) → Phosphatidylglycerol (ditetradecanoyl, n-C14:0) + Phosphate  (periplasm)

119. Phosphatidylglycerol phosphate phosphatase (periplasm, n-C14:1)
   H2O + Phosphatidylglycerophosphate (ditetradec-7-enoyl, n-C14:1) → Phosphatidylglycerol (ditetradec-7-enoyl, n-C14:1) + Phosphate  (periplasm)

120. Phosphatidylglycerol phosphate phosphatase (periplasm, n-C16:0), EC 3.1.3.27
   H2O + Phosphatidylglycerophosphate (dihexadecanoyl, n-C16:0) → Phosphatidylglycerol (dihexadecanoyl, n-C16:0) + Phosphate  (periplasm)

121. Phosphatidylglycerol phosphate phosphatase (periplasm, n-C16:1), EC 3.1.3.27
   H2O + Phosphatidylglycerophosphate (dihexadec-9-enoyl, n-C16:1) → Phosphatidylglycerol (dihexadec-9-enoyl, n-C16:1) + Phosphate  (periplasm)

122. Phosphatidylglycerol phosphate phosphatase (periplasm, n-C18:0), EC 3.1.3.27
   H2O + Phosphatidylglycerophosphate (dioctadecanoyl, n-C18:0) → Phosphatidylglycerol (dioctadecanoyl, n-C18:0) + Phosphate  (periplasm)

123. Phosphatidylglycerol phosphate phosphatase (periplasm, n-C18:1), EC 3.1.3.27
   H2O + Phosphatidylglycerophosphate (dioctadec-11-enoyl, n-C18:1) → Phosphatidylglycerol (dioctadec-11-enoyl, n-C18:1) + Phosphate  (periplasm)

124. Phospholipase A1 (phosphatidylethanolamine, n-C12:0) (periplasm)
   H2O + Phosphatidylethanolamine (didodecanoyl, n-C12:0) → 2-Acyl-sn-glycero-3-phosphoethanolamine (n-C12:0) + Dodecanoate (n-C12:0) + H+  (periplasm)

125. Phospholipase A1 (phosphatidylethanolamine, n-C14:0) (periplasm)
   H2O + Phosphatidylethanolamine (ditetradecanoyl, n-C14:0) → 2-Acyl-sn-glycero-3-phosphoethanolamine (n-C14:0) + H+ + Tetradecanoate (n-C14:0)  (periplasm)

126. Phospholipase A1 (phosphatidylethanolamine, n-C14:1) (periplasm)
   H2O + Phosphatidylethanolamine (ditetradec-7-enoyl, n-C14:1) → 2-Acyl-sn-glycero-3-phosphoethanolamine (n-C14:1) + H+ + Tetradecenoate (n-C14:1)  (periplasm)

127. Phospholipase A1 (phosphatidylethanolamine, n-C16:1) (periplasm)
   H2O + Phosphatidylethanolamine (dihexadec-9enoyl, n-C16:1) → 2-Acyl-sn-glycero-3-phosphoethanolamine (n-C16:1) + H+ + Hexadecenoate (n-C16:1)  (periplasm)

128. Phospholipase A1 (phosphatidylethanolamine, n-C18:1) (periplasm)
   H2O + Phosphatidylethanolamine (dioctadec-11-enoyl, n-C18:1) → 2-Acyl-sn-glycero-3-phosphoethanolamine (n-C18:1) + H+ + Octadecenoate (n-C18:1)  (periplasm)

129. Phospholipase A2 (phosphatidylethanolamine, n-C16:0) (periplasm)
   H2O + Phosphatidylethanolamine (dihexadecanoyl, n-C16:0) → 1-Acyl-sn-glycero-3-phosphoethanolamine (n-C16:0) + H+ + Hexadecanoate (n-C16:0)  (periplasm)

130. Lysophospholipase L1 (2-acylglycerophosphoethanolamine, n-C16:0) (periplasm)
   1-Acyl-sn-glycero-3-phosphoethanolamine (n-C16:0) + H2O → Sn-Glycero-3-phosphoethanolamine + H+ + Hexadecanoate (n-C16:0)  (periplasm)
   Genes: WP_037164769.1

131. Phospholipase A2 (phosphatidylethanolamine, n-C18:0) (periplasm)
   H2O + Phosphatidylethanolamine (dioctadecanoyl, n-C18:0) → 1-Acyl-sn-glycero-3-phosphoethanolamine (n-C18:0) + H+ + Octadecanoate (n-C18:0)  (periplasm)

132. Lysophospholipase L1 (2-acylglycerophosphoethanolamine, n-C18:0) (periplasm)
   1-Acyl-sn-glycero-3-phosphoethanolamine (n-C18:0) + H2O → Sn-Glycero-3-phosphoethanolamine + H+ + Octadecanoate (n-C18:0)  (periplasm)
   Genes: WP_037164769.1

Genes: WP_051776751.1, WP_029618536.1, WP_029618457.1, WP_081858608.1, WP_037164944.1, WP_037165375.1, WP_037111905.1, WP_051776427.1, WP_029619146.1, WP_037164471.1, WP_081852018.1, WP_081858401.1, WP_037168746.1, WP_037164810.1, WP_081858629.1, WP_037163070.1, WP_037163887.1, WP_051776843.1, WP_037164769.1, WP_029618478.1, WP_029618429.1, WP_029618428.1